(R)-pantothenate biosynthesis in Mariniflexile fucanivorans

Class: Cofactor biosynthesis. Proteins placed by automatic annotation (unreviewed entries).

Sub-pathway: (R)-pantoate from 3-methyl-2-oxobutanoate
Step 1 of 2: 3-methyl-2-oxobutanoate hydroxymethyltransferase (EC 2.1.2.11). Genes: panB (EV196_1062, A0A4R1RFR6)
  (6R)-5,10-methylene-5,6,7,8-tetrahydrofolate + 3-methyl-2-oxobutanoate + H2O = 2-dehydropantoate + (6S)-5,6,7,8-tetrahydrofolate [RHEA:11824]

Sub-pathway: beta-alanine from L-aspartate
Step 1 of 1: aspartate 1-decarboxylase (EC 4.1.1.11). Genes: panD (EV196_101353, A0A4V2QEQ1)
  L-aspartate + H(+) = beta-alanine + CO2 [RHEA:19497]

Sub-pathway: (R)-pantothenate from (R)-pantoate and beta-alanine
Step 1 of 1: pantoate--beta-alanine ligase (AMP-forming) (EC 6.3.2.1). Genes: panC (EV196_101354, A0A4R1RR81)
  (R)-pantoate + beta-alanine + ATP = (R)-pantothenate + AMP + diphosphate + H(+) [RHEA:10912]
